# RNA processing > RNA modification > tRNA methylation > TRM8-TRM82 tRNA guanosine-methyltransferase complex > component TRM8

Organism: Setaria viridis
Source: MapMan bin assignment (PLAZA 5.0)

Genes assigned to this bin (1):
- LOC117851492 (tRNA (guanine-N(7)-)-methyltransferase)

Identifier: 16.5.7.3.1
Parent bin: RNA processing > RNA modification > tRNA methylation > TRM8-TRM82 tRNA guanosine-methyltransferase complex
